L-phenylalanine biosynthesis in Denitromonas halophila

Class: Amino-acid biosynthesis. Proteins placed by automatic annotation (unreviewed entries).

Sub-pathway: phenylpyruvate from prephenate
Step 1 of 1: prephenate dehydratase (EC 4.2.1.51); chorismate mutase (EC 5.4.99.5). Genes: pheA (FHP91_14630, A0A557QKN5)
  prephenate + H(+) = 3-phenylpyruvate + CO2 + H2O [RHEA:21648]
  chorismate = prephenate [RHEA:13897]
